Seed development

Organism: Camelina sativa
Source: Plant Reactome R-CST-9623902; GO: seed development (GO:0048316)

Inferred computationally, by protein orthology, from the curated rice pathway; names of forms and residue numbers follow that pathway's proteins.

Part of: Reproductive structure development
Contains the pathways:
- Regulatory network of nutrient accumulation
- Regulation of seed size

Participating genes (sub-pathways included) (318): Csa01g001320, Csa01g020280, Csa01g023030, Csa01g023510, Csa02g007570, Csa02g026940, Csa02g042980, Csa02g044730, Csa02g057730, Csa02g070050, Csa03g004400, Csa03g005290, Csa03g011870, Csa03g013920, Csa03g013940, Csa03g019510, Csa03g023040, Csa03g036970, Csa04g002500, Csa04g049850, Csa04g049890, Csa05g009060, Csa05g017660, Csa05g021380, Csa05g041770, Csa06g024740, Csa06g038980, Csa06g044110, Csa07g007410, Csa07g011970, Csa07g016220, Csa07g017000, Csa07g037690, Csa07g046810, Csa07g052930, Csa07g059350, Csa08g014550, Csa08g032150, Csa08g050130, Csa08g050240, Csa09g002610, Csa09g072020, Csa09g072130, Csa09g079950, Csa09g087120, Csa09g094470, Csa10g013970, Csa10g016080, Csa10g024560, Csa10g029790, Csa11g005010, Csa11g014980, Csa11g017490, Csa11g020350, Csa11g027670, Csa11g030310, Csa11g034060, Csa11g068260, Csa11g070620, Csa11g081240, Csa11g083410, Csa11g088500, Csa11g098810, Csa12g025130, Csa12g041890, Csa12g043090, Csa12g053360, Csa12g062830, Csa12g074460, Csa13g012210, Csa13g024650, Csa13g039200, Csa13g054200, Csa14g004380, Csa14g005060, Csa14g005220, Csa14g009890, Csa14g014520, Csa14g024560, Csa14g030320, Csa14g030460, Csa14g035230, Csa14g037990, Csa14g059950, Csa14g063510, Csa15g021740, Csa15g028070, Csa15g041850, Csa16g001640, Csa16g007220, Csa16g007310, Csa16g012720, Csa16g031550, Csa16g032310, Csa16g039000, Csa16g039240, Csa16g049910, Csa17g011870, Csa17g018760, Csa17g021320, Csa17g025010, Csa17g030160, Csa17g030300, Csa17g054310, Csa17g088140, Csa18g009700, Csa18g026090, Csa18g035400, Csa19g023720, Csa19g024740, Csa19g027730, Csa19g033430, Csa20g015760, Csa20g032720, Csa20g058780, Csa20g068930, Csa20g074590, LOC104699584, LOC104700055, LOC104700119, LOC104701642, LOC104701718, LOC104701748, LOC104702055, LOC104702245, LOC104702568, LOC104702704, LOC104703204, LOC104703778, LOC104703925, LOC104703936, LOC104705126, LOC104705890, LOC104706243, LOC104706736, LOC104707130, LOC104707219, LOC104708054, LOC104708282, LOC104708683, LOC104708758, LOC104710386, LOC104710491, LOC104712533, LOC104712657, LOC104713460, LOC104713610, LOC104714510, LOC104714659, LOC104714893, LOC104715837, LOC104716200, LOC104716348, LOC104716458, LOC104717194, LOC104717289, LOC104717840, LOC104718505, LOC104718525, LOC104718979, LOC104719333, LOC104719517, LOC104719758, LOC104720835, LOC104721852, LOC104723188, LOC104723748, LOC104724069, LOC104724209, LOC104724565, LOC104724722, LOC104725314, LOC104726003, LOC104727193, LOC104728751, LOC104729229, LOC104729390, LOC104730315, LOC104730473, LOC104731014, LOC104731745, LOC104732189, LOC104732995, LOC104734388, LOC104734447, LOC104734831, LOC104735629, LOC104735984, LOC104736448, LOC104737477, LOC104738943, LOC104738977, LOC104739190, LOC104739804, LOC104739939, LOC104739998, LOC104740632, LOC104740682, LOC104741129, LOC104741860, LOC104742568, LOC104742705, LOC104743361, LOC104743737, LOC104744244, LOC104744330, LOC104744583, LOC104745820, LOC104745982, LOC104746103, LOC104746448, LOC104746554, LOC104749541, LOC104750063, LOC104750130, LOC104750267, LOC104750921, LOC104750939, LOC104751211, LOC104751815, LOC104751923, LOC104752298, LOC104752621, LOC104752836, LOC104752974, LOC104754453, LOC104754518, LOC104754557, LOC104754592, LOC104754795, LOC104755091, LOC104755257, LOC104755412, LOC104755424, LOC104755559, LOC104756105, LOC104756278, LOC104756817, LOC104757097, LOC104758485, LOC104758515, LOC104758654, LOC104760244, LOC104760420, LOC104760811, LOC104760988, LOC104761184, LOC104761509, LOC104761559, LOC104761863, LOC104762358, LOC104763843, LOC104763866, LOC104764104, LOC104764247, LOC104765351, LOC104765490, LOC104765922, LOC104766022, LOC104768547, LOC104768627, LOC104769016, LOC104769858, LOC104770279, LOC104770334, LOC104770449, LOC104770818, LOC104770878, LOC104771310, LOC104771312, LOC104771566, LOC104771794, LOC104771916, LOC104772402, LOC104775885, LOC104775989, LOC104776101, LOC104776432, LOC104776445, LOC104776566, LOC104776818, LOC104777060, LOC104778083, LOC104778118, LOC104778245, LOC104779806, LOC104779899, LOC104779950, LOC104780898, LOC104781417, LOC104781668, LOC104781761, LOC104782759, LOC104782811, LOC104785058, LOC104785431, LOC104785892, LOC104786343, LOC104786531, LOC104786880, LOC104787170, LOC104787316, LOC104788038, LOC104788076, LOC104788144, LOC104788631, LOC104789900, LOC104790224, LOC104790320, LOC104792136, LOC104792183, LOC104792417, LOC104792993, LOC104793174, LOC104793231, LOC109124401, LOC109124715, PAP2